EMBL GEMs Halarsenatibacter silvermanii SLAS 1: Nitrogen metabolism
Organism: Halarsenatibacter silvermanii SLAS 1
6 reactions and 3 genes.
The model file names no subsystems; reactions are grouped by the subsystem or pathway that their identifiers have in BiGG, VMH, KEGG or MetaCyc, so a group may be only a fragment of its pathway.

1. Allantoinase, EC 3.5.2.5
   Allantoin + H2O => Allantoate + H+  (cytosol)
   Genes: WP_089758015.1

2. Carbamate kinase, EC 2.7.2.2
   ATP + CO2 + Ammonium <=> ADP + Carbamoyl phosphate + 2 H+  (cytosol)
   Genes: WP_089759491.1

3. GLYCL 2, EC 2.1.2.10
   CO2 + 5,10-Methylenetetrahydrofolate + NADH + Ammonium => Glycine + NAD+ + 5,6,7,8-Tetrahydrofolate  (cytosol)
   Genes: WP_089760769.1

4. Nitrite Reductase (Ubiquinole-8, periplasm)
   3 Ubiquinol-8 [cytosol] + 2 H+ [periplasm] + Nitrite [periplasm] => 3 Ubiquinone-8 [cytosol] + 2 H2O [periplasm] + Ammonium [periplasm]

5. Nitrite Reductase (Menaquinole-8, periplasm)
   3 Menaquinol 8 [cytosol] + 2 H+ [periplasm] + Nitrite [periplasm] => 3 Menaquinone 8 [cytosol] + 2 H2O [periplasm] + Ammonium [periplasm]

6. Ureidoglycolate hydrolase, EC 3.5.3.19
   2 H+ + H2O + (-)-Ureidoglycolate => CO2 + Glyoxylate + 2 Ammonium  (cytosol)